Organism: Thalassovita taeanensis. Proteins placed by automatic annotation (unreviewed entries).

Member: dTDP-4-dehydrorhamnose 3,5-epimerase (EC 5.1.3.13). Genes: SAMN04488092_12226 (A0A1H9L1L1)
  dTDP-4-dehydro-6-deoxy-alpha-D-glucose = dTDP-4-dehydro-beta-L-rhamnose [RHEA:16969]
Member: dTDP-4-dehydrorhamnose reductase (EC 1.1.1.133). Genes: SAMN04488092_12228 (A0A1H9L2G1)
  dTDP-beta-L-rhamnose + NADP(+) = dTDP-4-dehydro-beta-L-rhamnose + NADPH + H(+) [RHEA:21796]

Pathway: dTDP-L-rhamnose biosynthesis (carbohydrate biosynthesis) in Thalassovita taeanensis.
